Organism: Ameiurus melas. Proteins placed by automatic annotation (unreviewed entries).

Sub-pathway: L-serine from 3-phospho-D-glycerate
Step 1 of 3: phosphoglycerate dehydrogenase (EC 1.1.1.95). Genes: AMELA_G00092060 (A0A7J6B0A7)
  (2R)-3-phosphoglycerate + NAD(+) = 3-phosphooxypyruvate + NADH + H(+) [RHEA:12641]
Step 2 of 3: phosphoserine transaminase (EC 2.6.1.52). Genes: AMELA_G00240830 (A0A7J5ZVA5)
  O-phospho-L-serine + 2-oxoglutarate = 3-phosphooxypyruvate + L-glutamate [RHEA:14329]
  4-(phosphooxy)-L-threonine + 2-oxoglutarate = (R)-3-hydroxy-2-oxo-4-phosphooxybutanoate + L-glutamate [RHEA:16573]
Step 3 of 3: phosphoserine phosphatase (EC 3.1.3.3). Genes: AMELA_G00218060 (A0A7J6A1E4)
  O-phospho-L-serine + H2O = L-serine + phosphate [RHEA:21208]
  O-phospho-D-serine + H2O = D-serine + phosphate [RHEA:24873]

Pathway: L-serine biosynthesis (amino-acid biosynthesis) in Ameiurus melas.
